Cyclic AMP-dependent transcription factor ATF-2 (Atf2, UniProt Q64091)

Organism: Mus musculus
EC: 2.3.1.48

Function:
Transcriptional activator which regulates the transcription of various genes, including those involved in anti-apoptosis, cell growth, and DNA damage response. Dependent on its binding partner, binds to CRE (cAMP response element) consensus sequences (5'-TGACGTCA-3') or to AP-1 (activator protein 1) consensus sequences (5'-TGACTCA-3'). In the nucleus, contributes to global transcription and the DNA damage response, in addition to specific transcriptional activities that are related to cell development, proliferation and death. In the cytoplasm, interacts with and perturbs HK1- and VDAC1-containing complexes at the mitochondrial outer membrane, thereby impairing mitochondrial membrane potential, inducing mitochondrial leakage and promoting cell death. The phosphorylated form (mediated by ATM) plays a role in the DNA damage response and is involved in the ionizing radiation (IR)-induced S phase checkpoint control and in the recruitment of the MRN complex into the IR-induced foci (IRIF). Exhibits histone acetyltransferase (HAT) activity which specifically acetylates histones H2B and H4 in vitro. In concert with CUL3 and RBX1, promotes the degradation of KAT5 thereby attenuating its ability to acetylate and activate ATM. Can elicit oncogenic or tumor suppressor activities depending on the tissue or cell type (By similarity).

Reactions it takes part in:
Cyclic AMP-dependent transcription factor ATF-2 => Cyclic AMP-dependent transcription factor ATF-2 + Phosphate; catalysed by Mitogen-activated protein kinase 11